Sulfur metabolism - Prosopis cineraria
KEGG pathway pcin00920
Organism: Prosopis cineraria (Eukaryotes > Plants > Eudicots > Pea family)
Derived from the reference map by orthology, which does not show that the pathway is active here.
Class: Metabolism > Energy metabolism

Sulfur is an essential element for life and the metabolism of organic sulfur compounds plays an important role in the global sulfur cycle. Sulfur occurs in various oxidation states ranging from +6 in sulfate to -2 in sulfide (H2S). Sulfate reduction can occur in both an energy consuming assimilatory pathway and an energy producing dissimilatory pathway. The assimilatory pathway, which is found in a wide range of organisms, produces reduced sulfur compounds for the biosynthesis of S-containing amino acids and does not lead to direct excretion of sulfide. In the dissimilatory pathway, which is restricted to obligatory anaerobic bacterial and archaeal lineages, sulfate (or sulfur) is the terminal electron acceptor of the respiratory chain producing large quantities of inorganic sulfide. Both pathways start from the activation of sulfate by reaction with ATP to form adenylyl sulfate (APS). In the assimilatory pathway APS is converted to 3'-phosphoadenylyl sulfate (PAPS) and then reduced to sulfite, and sulfite is further reduced to sulfide by the assimilatory sulfite reductase. In the dissimilatory pathway APS is directly reduced to sulfite, and sulfite is further reduced to sulfide by the dissimilatory sulfite reductase. The capacity for oxidation of sulfur is quite widespread among bacteria and archaea, comprising phototrophs and chemolithoautotrophs. The SOX (sulfur-oxidation) system is a well-known sulfur oxidation pathway and is found in both photosynthetic and non-photosynthetic sulfur-oxidizing bacteria. Green sulfur bacteria and purple sulfur bacteria carry out anoxygenic photosynthesis with reduced sulfur compounds such as sulfide and elemental sulfur, as well as thiosulfate (in some species with the SOX system), as the electron donor for photoautotrophic growth. In some chemolithoautotrophic sulfur oxidizers (such as Thiobacillus denitrificans), it has been suggested that dissimilatory sulfur reduction enzymes operate in the reverse direction, forming a sulfur oxidation pathway from sulfite to APS and then to sulfate.

Assimilatory sulfate reduction, plants, sulfate => H2S (module M00987, complete in this genome):
Step 1: Sulfate <=> Adenylyl sulfate. ATP + Sulfate <=> Diphosphate + Adenylyl sulfate (R00529, EC 2.7.7.4). Catalysed by 3'-phosphoadenosine 5'-phosphosulfate synthase: 129320816, 129310104, 129317171.
Step 2: Adenylyl sulfate => Sulfite. AMP + Sulfite + Glutathione disulfide <=> Adenylyl sulfate + 2 Glutathione (R05717, EC 1.8.4.9). Catalysed by adenylyl-sulfate reductase (glutathione): 129292286, 129285121.
Step 3: Sulfite <=> Hydrogen sulfide. Hydrogen sulfide + 6 Oxidized ferredoxin + 3 H2O <=> Sulfite + 6 Reduced ferredoxin + 6 H+ (R00859, EC 1.8.7.1). Catalysed by sulfite reductase (ferredoxin): 129303935.

Cysteine biosynthesis, serine => cysteine (module M00021, complete in this genome):
Step 1: L-Serine => O-Acetyl-L-serine. L-Serine + Acetyl-CoA <=> O-Acetyl-L-serine + CoA (R00586, EC 2.3.1.30). Catalysed by serine O-acetyltransferase: 129291186, 129318429, 129322969, 129303250, 129303546, 129303547.
Step 2: O-Acetyl-L-serine + Hydrogen sulfide => L-Cysteine. O-Acetyl-L-serine + Hydrogen sulfide <=> L-Cysteine + Acetate (R00897, EC 2.5.1.47). Catalysed by cysteine synthase: 129319304, 129307434, 129308090, 129308092, 129309442, 129297437, 129297439, 129301660, 129313210, 129316096; L-3-cyanoalanine synthase/ cysteine synthase: 129291428.

Further reactions:
Adenylyl sulfate => 3'-Phosphoadenylyl sulfate. ATP + Adenylyl sulfate <=> ADP + 3'-Phosphoadenylyl sulfate (R00509, EC 2.7.1.25). Catalysed by adenylylsulfate kinase: 129305097, 129311169, 129286723; 3'-phosphoadenosine 5'-phosphosulfate synthase: 129320816, 129310104, 129317171.
Sulfate <=> Adenylyl sulfate. ADP + Sulfate <=> Orthophosphate + Adenylyl sulfate (R00530, EC 2.7.7.5). Catalysed by sulfate adenylyltransferase (ADP) / adenylylsulfatase: 129322226.
Adenylyl sulfate => Sulfate. Adenylyl sulfate + H2O <=> AMP + Sulfate (R00531, EC 3.6.2.1). Catalysed by sulfate adenylyltransferase (ADP) / adenylylsulfatase: 129322226.
3'-Phosphoadenylyl sulfate => Adenylyl sulfate. 3'-Phosphoadenylyl sulfate + H2O <=> Adenylyl sulfate + Orthophosphate (R00508, EC 3.1.3.7). Catalysed by 3'(2'), 5'-bisphosphate nucleotidase: 129312539, 129286614, 129304597; 3'(2'), 5'-bisphosphate nucleotidase / inositol polyphosphate 1-phosphatase: 129284969.
Sulfite => Sulfate. Sulfite + Oxygen + H2O <=> Sulfate + Hydrogen peroxide (R00533, EC 1.8.3.1). Catalysed by sulfite oxidase: 129291146, 129304796.
S-Sulfanylglutathione => Sulfite. S-Sulfanylglutathione + Oxygen + H2O <=> Glutathione + Sulfite (R08678, EC 1.13.11.18). Catalysed by sulfur dioxygenase: 129313580.
Methanethiol => Hydrogen sulfide. Methanethiol + Oxygen + H2O <=> Hydrogen sulfide + Formaldehyde + Hydrogen peroxide (R01851, EC 1.8.3.4). Catalysed by methanethiol oxidase: 129309314, 129309585.
Thiosulfate => Sulfite. Thiosulfate + Cyanide ion <=> Sulfite + Thiocyanate (R01931, EC 2.8.1.1). Catalysed by thiosulfate/3-mercaptopyruvate sulfurtransferase: 129313403, 129315596.

Modules complete in this genome:
Cysteine biosynthesis, serine => cysteine (M00021)
Assimilatory sulfate reduction, plants, sulfate => H2S (M00987)
